One subsystem of EMBL GEMs Kibdelosporangium phytohabitans KLBMP1111, a genome-scale metabolic model of Kibdelosporangium phytohabitans KLBMP1111: 5 reactions and 5 genes.
The model file names no subsystems; reactions are grouped by the subsystem or pathway that their identifiers have in BiGG, VMH, KEGG or MetaCyc, so a group may be only a fragment of its pathway.

1. Glyoxalate carboligase, EC 4.1.1.47
   2 Glyoxylate + H+ -> 2-Hydroxy-3-oxopropanoate + CO2  (cytosol)
   Genes: WP_054293123.1

2. Glycerate kinase, EC 2.7.1.31
   ATP + (R)-Glycerate -> 3-Phospho-D-glycerate + ADP + H+  (cytosol)
   Genes: WP_054295280.1

3. Glycolate dehydrogenase (NAD), EC 1.1.1.79
   Glyoxylate + H+ + Nicotinamide adenine dinucleotide - reduced -> Glycolate + Nicotinamide adenine dinucleotide  (cytosol)
   Genes: WP_054290605.1 or WP_054295025.1 or WP_054295027.1

4. Glycolate dehydrogenase (NADP), EC 1.1.1.79
   Glyoxylate + H+ + Nicotinamide adenine dinucleotide phosphate - reduced -> Glycolate + Nicotinamide adenine dinucleotide phosphate  (cytosol)
   Genes: WP_054295025.1 or WP_054295027.1

5. OXACOAL, EC 6.2.1.8
   ATP + Coenzyme A + Oxalate -> AMP + Oxalyl-CoA + Diphosphate  (cytosol)

Genes: WP_054293123.1, WP_054295280.1, WP_054290605.1, WP_054295025.1, WP_054295027.1

Subsystem: Glyoxylate Metabolism